Peptidyl-diphthamide biosynthesis in Aquila chrysaetos chrysaetos

Class: Protein modification. Proteins placed by automatic annotation (unreviewed entries).

Member: diphthine--ammonia ligase (EC 6.3.1.14). Genes: DPH6 (A0A663DQY9)
  diphthine-[translation elongation factor 2] + NH4(+) + ATP = diphthamide-[translation elongation factor 2] + AMP + diphosphate + H(+) [RHEA:19753]
Member: 2-(3-amino-3-carboxypropyl)histidine synthase (EC 2.5.1.108). Genes: DPH1 (A0A663E703)
  L-histidyl-[translation elongation factor 2] + S-adenosyl-L-methionine = 2-[(3S)-amino-3-carboxypropyl]-L-histidyl-[translation elongation factor 2] + S-methyl-5'-thioadenosine + H(+) [RHEA:36783]
Member: diphthine methyl ester synthase (EC 2.1.1.314). Genes: DPH5 (A0A663EP82)
  2-[(3S)-amino-3-carboxypropyl]-L-histidyl-[translation elongation factor 2] + 4 S-adenosyl-L-methionine = diphthine methyl ester-[translation elongation factor 2] + 4 S-adenosyl-L-homocysteine + 3 H(+) [RHEA:42652]
Other members. Genes: DPH2 (A0A663EHG6)
